L-arginine biosynthesis in Dialister hominis

Class: Amino-acid biosynthesis. Proteins placed by automatic annotation (unreviewed entries).

Sub-pathway: N(2)-acetyl-L-ornithine from L-glutamate
Step 2 of 4: acetylglutamate kinase (EC 2.7.2.8). Genes: argB (Dia5BBH33_02340, A0A8D4UTF9)
  N-acetyl-L-glutamate + ATP = N-acetyl-L-glutamyl 5-phosphate + ADP [RHEA:14629]

Sub-pathway: carbamoyl phosphate from bicarbonate
Step 1 of 1: carbamoyl-phosphate synthase (glutamine-hydrolyzing) (EC 6.3.5.5). Genes: carA (Dia5BBH33_11810, A0A8D4UUJ1)
  hydrogencarbonate + L-glutamine + 2 ATP + H2O = carbamoyl phosphate + L-glutamate + 2 ADP + phosphate + 2 H(+) [RHEA:18633]
  L-glutamine + H2O = L-glutamate + NH4(+) [RHEA:15889]
Step 1 of 1: carbamoyl-phosphate synthase (glutamine-hydrolyzing) (EC 6.3.5.5); carbamoyl-phosphate synthase (ammonia) (EC 6.3.4.16). Genes: carB (Dia5BBH33_11800, A0A8D4UUJ4)
  hydrogencarbonate + L-glutamine + 2 ATP + H2O = carbamoyl phosphate + L-glutamate + 2 ADP + phosphate + 2 H(+) [RHEA:18633]
  hydrogencarbonate + NH4(+) + 2 ATP = carbamoyl phosphate + 2 ADP + phosphate + 2 H(+) [RHEA:18029]

Sub-pathway: L-arginine from L-ornithine and carbamoyl phosphate
Step 2 of 3: argininosuccinate synthase (EC 6.3.4.5). Genes: argG (Dia5BBH33_14070, A0A8D4UV29)
  L-citrulline + L-aspartate + ATP = 2-(N(omega)-L-arginino)succinate + AMP + diphosphate + H(+) [RHEA:10932]
Step 3 of 3: argininosuccinate lyase (EC 4.3.2.1). Genes: argH_2 (Dia5BBH33_14060, A0A8D4UUY7)
  2-(N(omega)-L-arginino)succinate = fumarate + L-arginine [RHEA:24020]

Not placed at a step:
Other members. Genes: argR (Dia5BBH33_07980, A0A8D5A0R5), argH_1 (Dia5BBH33_04070, A0A8E3ZI29)
